Organism: Quercus lobata
Source: MapMan bin assignment (PLAZA 5.0)

Genes assigned to this bin (8):
- LOC115995365 (protein GRIP-like)
- QL06p052741
- QL06p052753
- QL06p052757
- QL06p052765
- QL06p053793
- QL08p060183
- QL08p060543

MapMan bin: Vesicle trafficking > post-Golgi trafficking > vesicle tethering > Golgin-mediated tethering > golgin (GRIP)
Identifier: 22.3.4.10.1
Parent bin: Vesicle trafficking > post-Golgi trafficking > vesicle tethering > Golgin-mediated tethering
